Target: Zscan21
Organism: Rattus norvegicus (translated from human by orthology)
Identifier: Q6AXN8

Regulation collected from pathway and interaction resources:
1. Binding partners, no direction known: A0A8I5ZPP3 [HINT, HuRI, IntAct; PMID 31403225, 33961781, 25416956, 32296183]; A6JK76 [HuRI, IntAct; PMID 25416956, 32296183]; A6KIA5 [HINT, HPRD; PMID 16540086, 33961781]; A6KN76 [HINT, HuRI, IntAct; PMID 33961781, 32296183]; D3ZNY7 [HuRI, IntAct; PMID 25416956, 32296183]; Grap2 [HINT, HuRI, IntAct; PMID 33961781, 32296183]; Krtap10-1 [HuRI, IntAct; PMID 25416956, 32296183]; Krtap10-10l2 [HuRI, IntAct; PMID 25416956, 32296183]; Krtap10-1l1 [HuRI, IntAct; PMID 25416956, 32296183]; Krtap10-8l1 [HuRI, IntAct; PMID 25416956, 32296183]; Krtap10-9 [HuRI, IntAct; PMID 25416956, 32296183]; Zfp213 [HINT, HuRI, IntAct; PMID 33961781, 32296183]; Zfp496 [HuRI, IntAct; PMID 25416956, 32296183]; Zkscan4 [HINT, HuRI, IntAct; PMID 33961781, 32296183]; Znf24 [HINT, HuRI, IntAct; PMID 33961781, 25416956, 32296183]